D-alanine biosynthesis in Acinetobacter beijerinckii CIP 110307

Class: Amino-acid biosynthesis. Proteins placed by automatic annotation (unreviewed entries).

Sub-pathway: D-alanine from L-alanine
Step 1 of 1: alanine racemase (EC 5.1.1.1). Genes: F933_02900 (N9FF48), F933_01920 (N9FMX8)
  L-alanine = D-alanine [RHEA:20249]
